Organism: Piprites chloris. Proteins placed by automatic annotation (unreviewed entries).

Sub-pathway: 5,6,7,8-tetrahydrofolate from 7,8-dihydrofolate
Step 1 of 1: dihydrofolate reductase (EC 1.5.1.3). Genes: Dhfr (PIPCHL_R13064, A0A7L0J1U2)
  (6S)-5,6,7,8-tetrahydrofolate + NADP(+) = 7,8-dihydrofolate + NADPH + H(+) [RHEA:15009]

Pathway: tetrahydrofolate biosynthesis (cofactor biosynthesis) in Piprites chloris.
